Pathway: RNA polymerase - Pelagerythrobacter marensis
KEGG pathway amx03020
Organism: Pelagerythrobacter marensis (Prokaryotes > Bacteria > Alphaproteobacteria > Pelagerythrobacter)
Derived from the reference map by orthology, which does not show that the pathway is active here.
Class: Genetic Information Processing > Transcription

[Genes]
  AM2010_1980: DNA-directed RNA polymerase subunit beta [K03043; EC 2.7.7.6]
  AM2010_1979: DNA-directed RNA polymerase subunit beta'''' [K03046; EC 2.7.7.6]
  AM2010_526: DNA-directed RNA polymerase subunit alpha [K03040; EC 2.7.7.6]
  AM2010_2647: DNA-directed RNA polymerase subunit omega [K03060; EC 2.7.7.6]
